AGORA2 Olsenella profusa F019501: Ascorbate and aldarate metabolism
Organism: Olsenella profusa F019501
4 reactions and 5 genes.
Reactions are grouped by the subsystem they have in other AGORA2 strains.

1. L-ascorbate 6-phosphate lactonase, EC 3.1.1.-
   L-ascorbate-6-phosphate + H2O → 3-keto-L-gulonate-6-phosphate + H+  (cytoplasm)
   Genes: g.207382.CDS.1688

2. galactarate dehydratase, EC 4.2.1.42
   D-Galactarate → 5-Dehydro-4-deoxy-D-glucarate + H2O  (cytoplasm)
   Genes: g.207382.CDS.492 or g.207382.CDS.1673

3. glucarate dehydratase, EC 4.2.1.40
   D-glucarate(2-) → 5-Dehydro-4-deoxy-D-glucarate + H2O  (cytoplasm)
   Genes: g.207382.CDS.901 or g.207382.CDS.700

4. D-glucarate hydro-lyase, EC 4.2.1.40
   D-glucarate(2-) → 2-Dehydro-3-deoxy-D-glucarate + H2O  (cytoplasm)
   Genes: g.207382.CDS.700 or g.207382.CDS.901